Protoporphyrin-IX biosynthesis in Aureobasidium namibiae CBS 147.97

Class: Porphyrin-containing compound metabolism. Proteins placed by automatic annotation (unreviewed entries).

Sub-pathway: 5-aminolevulinate from glycine
Step 1 of 1: 5-aminolevulinate synthase (EC 2.3.1.37). Genes: M436DRAFT_74855 (A0A074WDS3)
  succinyl-CoA + glycine + H(+) = 5-aminolevulinate + CO2 + CoA [RHEA:12921]

Sub-pathway: coproporphyrinogen-III from 5-aminolevulinate
Step 1 of 4: porphobilinogen synthase (EC 4.2.1.24). Genes: M436DRAFT_70862 (A0A074WZX8)
  2 5-aminolevulinate = porphobilinogen + 2 H2O + H(+) [RHEA:24064]
Step 2 of 4: hydroxymethylbilane synthase (EC 2.5.1.61). Genes: M436DRAFT_44634 (A0A074XGR3)
  4 porphobilinogen + H2O = hydroxymethylbilane + 4 NH4(+) [RHEA:13185]
Step 4 of 4: uroporphyrinogen decarboxylase (EC 4.1.1.37). Genes: M436DRAFT_78886 (A0A074X0B6)
  uroporphyrinogen III + 4 H(+) = coproporphyrinogen III + 4 CO2 [RHEA:19865]
  uroporphyrinogen I + 4 H(+) = coproporphyrinogen I + 4 CO2 [RHEA:31239]

Sub-pathway: protoporphyrin-IX from protoporphyrinogen-IX
Step 1 of 1: protoporphyrinogen oxidase (EC 1.3.3.4). Genes: M436DRAFT_82919 (A0A074WQM9)
  protoporphyrinogen IX + 3 O2 = protoporphyrin IX + 3 H2O2 [RHEA:25576]

Not placed at a step:
Other members. Genes: M436DRAFT_77632 (A0A074WX62), M436DRAFT_45901 (A0A074XFC4), M436DRAFT_38470 (A0A074XQC0)
